Organism: Bos taurus. Proteins placed by automatic annotation (unreviewed entries).

Sub-pathway: thiamine diphosphate from thiamine
Step 1 of 1. Genes: TPK1 (A0A3Q1M167)
  thiamine + UTP = thiamine diphosphate + UMP + H(+) [RHEA:79423]

Pathway: thiamine diphosphate biosynthesis (cofactor biosynthesis) in Bos taurus.
